MapMan bin: Protein biosynthesis > mRNA quality control > NGD No-Go Decay > DOM34-HBS1 aberrant mRNA detection complex
Species: Setaria viridis
Database: MapMan bin assignment (PLAZA 5.0)
Identifier: 17.3.3.1
Parent bin: Protein biosynthesis > mRNA quality control > NGD No-Go Decay
Child terms with annotated genes: Protein biosynthesis > mRNA quality control > NGD No-Go Decay > DOM34-HBS1 aberrant mRNA detection complex > component DOM34/LML1 (1); Protein biosynthesis > mRNA quality control > NGD No-Go Decay > DOM34-HBS1 aberrant mRNA detection complex > GTPase component HBS1/SPL33/SKI7 (2)

Protein biosynthesis > mRNA quality control > NGD No-Go Decay > DOM34-HBS1 aberrant mRNA detection complex > component DOM34/LML1 (1):
- LOC117848308 (protein PELOTA 1)

Protein biosynthesis > mRNA quality control > NGD No-Go Decay > DOM34-HBS1 aberrant mRNA detection complex > GTPase component HBS1/SPL33/SKI7 (2):
LOC117847265 LOC117838495
